A KEGG organism pathway
Organism: Hyphomicrobium nitrativorans (Prokaryotes > Bacteria > Alphaproteobacteria > Hyphomicrobium)
Projected from a reference pathway through KEGG orthologs, so not all of it need apply to this organism.

## Reactions
  3-Cyano-L-alanine => gamma-Glutamyl-beta-cyanoalanine. 3-Cyano-L-alanine + L-Glutamate <=> gamma-Glutamyl-beta-cyanoalanine + H2O (R03970, EC 2.3.2.2). Catalysed by gamma-glutamyltranspeptidase / glutathione hydrolase: W911_07505.
  3-Aminopropiononitrile => gamma-Glutamyl-beta-aminopropiononitrile. 3-Aminopropiononitrile + L-Glutamate <=> gamma-Glutamyl-beta-aminopropiononitrile + H2O (R03971, EC 2.3.2.2). Catalysed by gamma-glutamyltranspeptidase / glutathione hydrolase: W911_07505.
  Glycine <=> L-Serine. 5,10-Methylenetetrahydrofolate + Glycine + H2O <=> Tetrahydrofolate + L-Serine (R00945, EC 2.1.2.1). Catalysed by glycine hydroxymethyltransferase: W911_09335.

Name of this pathway: Cyanoamino acid metabolism - Hyphomicrobium nitrativorans
KEGG pathway hni00460
Class: Metabolism > Metabolism of other amino acids
